# Folate biosynthesis - Kutzneria sp. CA-103260
KEGG pathway kut00790
Organism: Kutzneria sp. CA-103260 (Prokaryotes > Bacteria > Actinomycetota > Kutzneria)
Projected from a reference pathway through KEGG orthologs, so not all of it need apply to this organism.
Class: Metabolism > Metabolism of cofactors and vitamins

Tetrahydrofolate biosynthesis, GTP => THF (module M00126, partly present)
Step 1: GTP => Formamidopyrimidine nucleoside triphosphate. GTP + H2O <=> Formamidopyrimidine nucleoside triphosphate (R00428, EC 3.5.4.16). Catalysed by GTP cyclohydrolase IA: folE_1 (JJ691_01360), folE_2 (JJ691_74320).
Step 2: Formamidopyrimidine nucleoside triphosphate => 2,5-Diaminopyrimidine nucleoside triphosphate. Formamidopyrimidine nucleoside triphosphate + H2O <=> 2,5-Diaminopyrimidine nucleoside triphosphate + Formate (R05046, EC 3.5.4.16). Catalysed by GTP cyclohydrolase IA: folE_1, folE_2.
Step 3: 2,5-Diaminopyrimidine nucleoside triphosphate <=> 2,5-Diamino-6-(5'-triphosphoryl-3',4'-trihydroxy-2'-oxopentyl)-amino-4-oxopyrimidine (R05048, EC 3.5.4.16). Catalysed by GTP cyclohydrolase IA: folE_1, folE_2.
Step 4: 2,5-Diamino-6-(5'-triphosphoryl-3',4'-trihydroxy-2'-oxopentyl)-amino-4-oxopyrimidine => 7,8-Dihydroneopterin 3'-triphosphate. 7,8-Dihydroneopterin 3'-triphosphate + H2O <=> 2,5-Diamino-6-(5'-triphosphoryl-3',4'-trihydroxy-2'-oxopentyl)-amino-4-oxopyrimidine (R04639, EC 3.5.4.16). Catalysed by GTP cyclohydrolase IA: folE_1, folE_2.
Step 5: 7,8-Dihydroneopterin 3'-triphosphate => Dihydroneopterin phosphate. Reaction R04638. No gene is listed for this step.
Step 6: Dihydroneopterin phosphate => 7,8-Dihydroneopterin. Reaction R04621. No gene is listed for this step.
  Alternative to steps 5-6: 7,8-Dihydroneopterin 3'-triphosphate => 7,8-Dihydroneopterin. 7,8-Dihydroneopterin 3'-triphosphate + 3 H2O <=> 7,8-Dihydroneopterin + 3 Orthophosphate (R04620, EC 3.1.3.1). Catalysed by alkaline phosphatase D: JJ691_34600.
Step 7: 7,8-Dihydroneopterin => 6-(Hydroxymethyl)-7,8-dihydropterin. 7,8-Dihydroneopterin <=> Glycolaldehyde + 6-(Hydroxymethyl)-7,8-dihydropterin (R03504, EC 4.1.2.25). Catalysed by 7,8-dihydroneopterin aldolase/epimerase/oxygenase: folB (JJ691_74300).
Step 8: 6-(Hydroxymethyl)-7,8-dihydropterin => 6-Hydroxymethyl-7,8-dihydropterin diphosphate. ATP + 6-(Hydroxymethyl)-7,8-dihydropterin <=> AMP + 6-Hydroxymethyl-7,8-dihydropterin diphosphate (R03503, EC 2.7.6.3). Catalysed by 2-amino-4-hydroxy-6-hydroxymethyldihydropteridine diphosphokinase: folK (JJ691_74290).
Step 9: From the product of step 7: 6-(Hydroxymethyl)-7,8-dihydropterin => Dihydropteroate. 6-(Hydroxymethyl)-7,8-dihydropterin + 4-Aminobenzoate <=> Dihydropteroate + H2O (R03066, EC 2.5.1.15). Catalysed by dihydropteroate synthase: folP_2 (JJ691_74310).
Step 10: From the product of step 8: 6-Hydroxymethyl-7,8-dihydropterin diphosphate => Dihydropteroate. 6-Hydroxymethyl-7,8-dihydropterin diphosphate + 4-Aminobenzoate <=> Diphosphate + Dihydropteroate (R03067, EC 2.5.1.15). Catalysed by dihydropteroate synthase: folP_2.
Step 11: Dihydropteroate => Dihydrofolate. ATP + Dihydropteroate + L-Glutamate <=> ADP + Orthophosphate + Dihydrofolate (R02237, EC 6.3.2.12, 6.3.2.17). Catalysed by dihydrofolate synthase / folylpolyglutamate synthase: JJ691_58270.
Step 12: Dihydrofolate <=> Tetrahydrofolate. Reaction R00936 or R00939. No gene is listed for this step.

Further reactions
  GTP => 2,5-Diamino-6-(5-phospho-D-ribosylamino)pyrimidin-4(3H)-one. GTP + 4 H2O <=> Formate + 2,5-Diamino-6-(5-phospho-D-ribosylamino)pyrimidin-4(3H)-one + 2 Orthophosphate (R00425, EC 3.5.4.25). Catalysed by GTP cyclohydrolase II: JJ691_42600; 3,4-dihydroxy 2-butanone 4-phosphate synthase / GTP cyclohydrolase II: ribA (JJ691_44840).
  GTP => (8S)-3',8-Cyclo-7,8-dihydroguanosine 5'-triphosphate. GTP + S-Adenosyl-L-methionine + Reduced acceptor <=> (8S)-3',8-Cyclo-7,8-dihydroguanosine 5'-triphosphate + 5'-Deoxyadenosine + L-Methionine + Acceptor (R09394, EC 4.1.99.22). Catalysed by GTP 3',8-cyclase: moaA_3 (JJ691_72450).
  (8S)-3',8-Cyclo-7,8-dihydroguanosine 5'-triphosphate => Precursor Z. (8S)-3',8-Cyclo-7,8-dihydroguanosine 5'-triphosphate + H2O <=> Precursor Z + Diphosphate (R11372, EC 4.6.1.17). Catalysed by cyclic pyranopterin monophosphate synthase: moaC (JJ691_72580).
  Adenylated molybdopterin => Molybdoenzyme molybdenum cofactor. Adenylated molybdopterin + Molybdate <=> Molybdoenzyme molybdenum cofactor + AMP + H2O (R09735, EC 2.10.1.1). Catalysed by molybdopterin molybdotransferase: moeA_1 (JJ691_70700), moeA_2 (JJ691_72900).
  7,8-Dihydroneopterin => 7,8-Dihydroxanthopterin. 7,8-Dihydroneopterin + Oxygen <=> 7,8-Dihydroxanthopterin + Formate + Glycolaldehyde (R11037, EC 1.13.11.81). Catalysed by 7,8-dihydroneopterin aldolase/epimerase/oxygenase: folB.
  7,8-Dihydroneopterin <=> 7,8-Dihydromonapterin (R11073, EC 5.1.99.8). Catalysed by 7,8-dihydroneopterin aldolase/epimerase/oxygenase: folB.
  Tetrahydrofolate <=> THF-L-glutamate. ATP + Tetrahydrofolate + L-Glutamate <=> ADP + Orthophosphate + THF-L-glutamate (R00942, EC 6.3.2.17). Catalysed by dihydrofolate synthase / folylpolyglutamate synthase: JJ691_58270.
  4a-Hydroxytetrahydrobiopterin => Dihydrobiopterin. 4a-Hydroxytetrahydrobiopterin <=> Dihydrobiopterin + H2O (R04734, EC 4.2.1.96). Catalysed by 4a-hydroxytetrahydrobiopterin dehydratase: JJ691_68760.
  Chorismate => 4-Amino-4-deoxychorismate. Chorismate + L-Glutamine <=> 4-Amino-4-deoxychorismate + L-Glutamate (R01716, EC 2.6.1.85). Catalysed by para-aminobenzoate synthetase component II: pabA (JJ691_77460); para-aminobenzoate synthetase: JJ691_88970.
  4-Amino-4-deoxychorismate => 4-Aminobenzoate. 4-Amino-4-deoxychorismate <=> 4-Aminobenzoate + Pyruvate (R05553, EC 4.1.3.38). Catalysed by 4-amino-4-deoxychorismate lyase: pabC (JJ691_80740).
  THF-polyglutamate <=> THF-polyglutamate. ATP + THF-polyglutamate(n) + L-Glutamate <=> ADP + Orthophosphate + THF-polyglutamate(n+1) (R04241, EC 6.3.2.17). Catalysed by dihydrofolate synthase / folylpolyglutamate synthase: JJ691_58270.

Compounds on the reference map, across all species
GTP; Tetrahydrofolate; 5-Phospho-alpha-D-ribose 1-diphosphate; 4-Hydroxybenzoate; Chorismate; Glycolaldehyde; Dihydrobiopterin; Tetrahydrobiopterin; Dihydrofolate; Folate; 4-Aminobenzoate; Sepiapterin; Dihydropteroate; 5,6,7,8-Tetrahydromethanopterin; 6-(Hydroxymethyl)-7,8-dihydropterin; 2,5-Diamino-6-(5-phospho-D-ribosylamino)pyrimidin-4(3H)-one; Pyrimidodiazepine; 7,8-Dihydrobiopterin; THF-polyglutamate; 6-Pyruvoyltetrahydropterin; 6-Lactoyl-5,6,7,8-tetrahydropterin; 6-Hydroxymethyl-7,8-dihydropterin diphosphate; 7,8-Dihydroneopterin; 7,8-Dihydroneopterin 3'-triphosphate; Formamidopyrimidine nucleoside triphosphate; 2,5-Diaminopyrimidine nucleoside triphosphate; Molybdopterin; Dihydroneopterin phosphate; Neopterin; 7,8-Dihydromethanopterin; 2,5-Diamino-6-(5'-triphosphoryl-3',4'-trihydroxy-2'-oxopentyl)-amino-4-oxopyrimidine; Biopterin; THF-L-glutamate; 4-Amino-4-deoxychorismate; 4a-Hydroxytetrahydrobiopterin; 7-Cyano-7-carbaguanine; 7-Aminomethyl-7-carbaguanine; Molybdoenzyme molybdenum cofactor; Precursor Z; Tetrahydrosarcinapterin; Adenylated molybdopterin; Guanylyl molybdenum cofactor; 6-Carboxy-5,6,7,8-tetrahydropterin; 7-Carboxy-7-carbaguanine; L-threo-Tetrahydrobiopterin; 4-(beta-D-Ribofuranosyl)aniline 5'-phosphate; N-[(7,8-Dihydropterin-6-yl)methyl]-4-(beta-D-ribofuranosyl)aniline 5'-phosphate; 7,8-Dihydroneopterin 2'-phosphate; 7,8-Dihydroneopterin 2',3'-cyclic phosphate; 5,6,7,8-Tetrahydromonapterin; 7,8-Dihydromonapterin; 7,8-Dihydroxanthopterin; 7,8-Dihydromonapterin 3'-triphosphate; 4-(beta-D-Ribofuranosyl)phenol 5'-phosphate; (8S)-3',8-Cyclo-7,8-dihydroguanosine 5'-triphosphate; Cytidylyl molybdenum cofactor; Thio-molybdenum cofactor; 6-(1'-Hydroxy-2'-oxopropyl)-tetrahydropterin

Related pathways
  Purine metabolism; Benzoate degradation; Phenylalanine, tyrosine and tryptophan biosynthesis; One carbon pool by folate; Methane metabolism
